# Motor proteins - Maniola jurtina (meadow brown)
KEGG pathway mju04814
Organism: Maniola jurtina (meadow brown) (Eukaryotes > Animals > Insects > Lepidoptera)
Derived from the reference map by orthology, which does not show that the pathway is active here.
Class: Cellular Processes > Cell motility

## Genes
* Dhc64C (123874353): dynein heavy chain, cytoplasmic isoform X1 [K10413]
* btv (123866132): cytoplasmic dynein 2 heavy chain 1 [K10414]
* sw (123867903): cytoplasmic dynein 1 intermediate chain isoform X1 [K10415]
* Dlic (123874324): cytoplasmic dynein 1 light intermediate chain 2 [K10416]
* 123869819: cytoplasmic dynein 2 light intermediate chain 1 isoform X1 [K10417]
* 123871348: dynein light chain 2, cytoplasmic [K10418]
* 123865594: dynein light chain roadblock-type 1-like [K10419]
* 123865595: dynein light chain roadblock-type 2-like isoform X1 [K10419]
* 123865596: dynein light chain roadblock-type 2-like isoform X1 [K10419]
* robl (123877910): dynein light chain roadblock-type 2 [K10419]
* Dlc90F (123876745): dynein light chain Tctex-type [K10420]
* 123876893: dynein light chain Tctex-type 1-like [K10420]
* 123875949: dynein light chain Tctex-type 5-A-like isoform X1 [K25421]
* Dhc36C (123865250): dynein axonemal heavy chain 7 isoform X1 [K10408]
* Dhc62B (123868493): dynein axonemal heavy chain 12 [K10408]
* kl-2 (123869377): dynein axonemal heavy chain 2 [K10408]
* kl-3 (123870022): dynein axonemal heavy chain 8 [K10408]
* Dnah3 (123871536): dynein axonemal heavy chain 3 isoform X1 [K10408]
* Dhc93AB (123871793): dynein beta chain, ciliary [K10408]
* 123875003: dynein beta chain, ciliary-like [K10408]
* Dhc98D (123875519): dynein axonemal heavy chain 10 [K10408]
* 123878094: dynein axonemal heavy chain 1-like [K10408]
* Dhc16F (123880242): dynein axonemal heavy chain 6 [K10408]
* Dhc1 (123880303): dynein axonemal heavy chain 5 [K10408]
* 123875587: dynein intermediate chain 2, ciliary isoform X1 [K10409]
* 123868132: dynein axonemal intermediate chain 2-like [K11143]
* 123872154: dynein intermediate chain 3, ciliary-like [K11143]
* 123880350: dynein axonemal intermediate chain 2-like isoform X1 [K11143]
* mmm (123867367): dynein axonemal intermediate chain 3 [K24722]
* 123878678: dynein axonemal intermediate chain 4 [K24723]
* Dnali1 (123868822): putative inner dynein arm light chain, axonemal [K10410]
* 123864171: dynein axonemal light chain 1-like [K10411]
* 123879717: dynein axonemal light chain 1-like [K10411]
* 123881147: dynein axonemal light chain 4 [K10412]
* DCTN1-p150 (123878801): dynactin subunit 1 isoform X1 [K04648]
* DCTN2-p50 (123872424): dynactin subunit 2 [K10424]
* 123865025: uncharacterized protein LOC123865025 [K10425]
* DCTN4-p62 (123867578): dynactin subunit 4 [K10426]
* DCTN6-p27 (123867554): dynactin subunit 6 [K10428]
* Arp1 (123878519): alpha-centractin [K16575]
* Arp10 (123877076): actin-related protein 10 [K16576]
* cpa (123875900): F-actin-capping protein subunit alpha [K10364]
* cpb (123873822): F-actin-capping protein subunit beta [K10365]
* 123871281: bicaudal D-related protein homolog [K16756]
* hook (123876851): protein hook [K16536]
* Tua3 (123866650): tubulin alpha chain-like isoform X1 [K07374]
* Tua2 (123867581): tubulin alpha-1A chain isoform X1 [K07374]
* 123870439: tubulin alpha chain-like isoform X1 [K07374]
* Tua1 (123877437): tubulin alpha chain isoform X1 [K07374]
* 123880179: tubulin alpha-1 chain-like [K07374]
* 123864197: tubulin beta chain-like [K07375]
* 123864198: tubulin beta-4B chain-like [K07375]
* 123864383: tubulin beta-4B chain-like [K07375]
* 123865511: tubulin beta chain-like isoform X1 [K07375]
* Tub2 (123865512): tubulin beta-1 chain [K07375]
* Tub1 (123865513): tubulin beta-1 chain-like [K07375]
* 123877253: tubulin beta chain [K07375]
* 123879503: tubulin beta chain-like isoform X1 [K07375]
* 123879695: tubulin beta chain-like [K07375]
* gammaTub37C (123874571): tubulin gamma-2 chain [K10389]
* Khc (123881164): kinesin heavy chain isoform X1 [K10396; EC 5.6.1.3]
* Klc (123873365): kinesin light chain isoform X1 [K10407]
* Klp64D (123878599): kinesin-like protein KIF3A isoform X1 [K10394]
* 123876439: kinesin-like protein Klp68D isoform X1 [K20196]
* Kap3 (123881176): kinesin-associated protein 3 [K25388]
* unc-104 (123873790): kinesin-like protein unc-104 isoform X1 [K10392]
* Khc-73 (123874320): kinesin-like protein KIF13B isoform X1 [K17914]
* Klp98A (123874931): kinesin-like protein Klp98A isoform X1 [K17916]
* Klp3A (123874745): chromosome-associated kinesin KIF4-like isoform X1 [K10395]
* 123880154: chromosome-associated kinesin KIF4-like isoform X1 [K10395]
* Klp31E (123870853): kinesin-like protein KIF21A isoform X1 [K24185]
* Klp61F (123876962): kinesin-like protein Klp61F [K10398]
* pav (123871355): kinesin-like protein KIF23 [K17387]
* Klp67A (123867077): kinesin-like protein KIF18A isoform X1 [K10401]
* Kif19A (123871794): kinesin-like protein KIF19 isoform X1 [K26157]
* 123869436: kinesin-like protein CG14535 isoform X1 [K10404]
* 123872411: kinesin-like protein KIF12 [K10399]
* Klp10A (123873443): kinesin-like protein Klp10A isoform X1 [K10393]
* Ncd (123879276): protein claret segregational-like [K10405; EC 5.6.1.4]
* 123869231: unconventional myosin-Ia-like [K10356]
* Myo61F (123872396): unconventional myosin IC isoform X1 [K10356]
* Myo31DF (123872881): unconventional myosin ID [K10356]
* ninaC (123874775): neither inactivation nor afterpotential protein C isoform X1 [K08834; EC 2.7.11.1]
* 123877121: myosin-IIIb-like isoform X1 [K08834; EC 2.7.11.1]
* didum (123879234): unconventional myosin-Va isoform X1 [K10357]
* jar (123867506): myosin heavy chain 95F isoform X1 [K10358]
* ck (123867970): myosin-VIIa [K10359]
* 123868193: myosin-VIIa-like [K10359]
* 123874556: unconventional myosin-IXAa-like isoform X1 [K10360]
* Myo10A (123871817): unconventional myosin-XV [K10361]
* Mhcl (123871009): unconventional myosin-XVIIIa isoform X1 [K10362]
* Mhc (123872730): myosin heavy chain, muscle isoform X1 [K17751]
* zip (123871960): myosin heavy chain, non-muscle isoform X1 [K10352]
* Mlc-c (123869864): myosin-2 essential light chain isoform X1 [K12751]
* sqh (123871221): myosin regulatory light chain sqh [K12757]
* A1 (123865384): actin, muscle [K05692]
* 123871897: actin, cytoplasmic A3a [K05692]
* 123871898: actin-5C [K05692]
* TpnT (123866489): troponin T isoform X1 [K12046]
* Tm1 (123874566): tropomyosin-1, isoforms 33/34 isoform X1 [K10373]
* Tm2 (123874666): tropomyosin-1 [K10373]
